A KEGG organism pathway
Organism: Magnetovirga frankeli (Prokaryotes > Bacteria > other Gammaproteobacteria > Magnetovirga)
Genes are placed on KEGG's reference pathway by orthology. The organism may not use every step.
Only part of this genome's gene assignments is listed here.

## Genes
secA (D5125_07065): preprotein translocase subunit SecA [K03070; EC 7.4.2.8]
secB (D5125_11175): preprotein translocase subunit SecB [K03071]
secE (D5125_00950): preprotein translocase subunit SecE [K03073]
secF (D5125_02465): preprotein translocase subunit SecF [K03074]
secG (D5125_16265): preprotein translocase subunit SecG [K03075]
secY (D5125_11540): preprotein translocase subunit SecY [K03076]
ffh (D5125_10460): signal recognition particle subunit SRP54 [K03106; EC 3.6.5.4]
ftsY (D5125_09985): fused signal recognition particle receptor [K03110]
tatA (D5125_03390): sec-independent protein translocase protein TatA [K03116]
tatB (D5125_03385): sec-independent protein translocase protein TatB [K03117]
tatC (D5125_03380): sec-independent protein translocase protein TatC [K03118]
yajC (D5125_02475): preprotein translocase subunit YajC [K03210]
yidC (D5125_07295): YidC/Oxa1 family membrane protein insertase [K03217]
D5125_02190: TolC family outer membrane protein [K12340]

Name of this pathway: Bacterial secretion system - Magnetovirga frankeli
KEGG pathway mfra03070
Class: Environmental Information Processing > Membrane transport

Gram-negative bacteria secrete a wide range of proteins whose functions include biogenesis of organelles, such as pilli and flagella, nutrient acquisition, virulence, and efflux of drugs and other toxins. Six distinct secretion systems have been shown to mediate protein export through the inner and outer membranes of Gram-negative bacteria. These pathways are highly conserved throughout the Gram-negative bacterial species. In Gram-positive bacteria, secreted proteins are commonly translocated across the single membrane by the Sec pathway or the two-arginine (Tat) pathway.
